Organism: Mus musculus (translated from human by orthology)
Evidence: text mining, prediction, high-throughput screens or automatic expansion of pathway diagrams; not curated as such by hand

Text-mined or predicted regulation:
1. Transcription factors without a cited paper, each regulates transcription of [this gene product]: Arid2, Deaf1, Nfya, Nfyb, Zeb1 [ReMap, DoRothEA confidence D]; Ctcf, Egr1, Esr1, Ets1, Fos, Foxa1, Hnf4a, Mitf, Tfap2c [PAZAR, DoRothEA confidence D]; Gata2 [ENCODE-proximal, PAZAR, DoRothEA confidence D]; Gata3 [JASPAR, PAZAR, DoRothEA confidence C]; Nr5a2 [HOCOMOCO, ReMap, DoRothEA confidence C]; Stat1 [ENCODE-proximal, HOCOMOCO, JASPAR, PAZAR, DoRothEA confidence C]

Target: C1qtnf6
Identifier: Q6IR41
Protein name: Complement C1q tumor necrosis factor-related protein 6